AGORA2 Bifidobacterium longum BG7: Transport, extracellular (part 2 of 2)
Organism: Bifidobacterium longum BG7
147 reactions and 70 genes.

- Hypoxanthine [extracellular space] ⇌ Hypoxanthine [cytosol]. Hypoxanthine Transport, encoded by Bifidobacterium_longum_BG7__.RAST.CDS.1866. MetaNetX MNXR100749.
- ATP [cytosol] + H2O [cytosol] + L-isoleucine [extracellular space] → ADP [cytosol] + H+ [cytosol] + L-isoleucine [cytosol] + phosphate [cytosol]. L-isoleucine transport via ABC system, encoded by Bifidobacterium_longum_BG7__.RAST.CDS.1677 or (Bifidobacterium_longum_BG7__.RAST.CDS.100 or Bifidobacterium_longum_BG7__.RAST.CDS.1681) or Bifidobacterium_longum_BG7__.RAST.CDS.1679 or Bifidobacterium_longum_BG7__.RAST.CDS.1678 or Bifidobacterium_longum_BG7__.RAST.CDS.1680. MetaNetX MNXR3094.
- H+ [extracellular space] + L-isoleucine [extracellular space] ⇌ H+ [cytosol] + L-isoleucine [cytosol]. L-isoleucine reversible transport via proton symport, encoded by Bifidobacterium_longum_BG7__.RAST.CDS.1047. MetaNetX MNXR3095.
- ATP [cytosol] + H2O [cytosol] + Isomaltose, Brachiose [extracellular space] → ADP [cytosol] + H+ [cytosol] + Isomaltose, Brachiose [cytosol] + phosphate [cytosol]. Isomaltose transport via ABC system, no gene assigned.
- lithocholate [cytosol] + H+ [cytosol] ⇌ lithocholate [extracellular space] + H+ [extracellular space]. Lithocholate exporter, no gene assigned.
- ATP [cytosol] + H2O [cytosol] + Lactose [extracellular space] → ADP [cytosol] + H+ [cytosol] + Lactose [cytosol] + phosphate [cytosol]. lactose transport via ABC system (import), encoded by unknown genes and Bifidobacterium_longum_BG7__.RAST.CDS.1357. MetaNetX MNXR3207.
- ATP [cytosol] + H2O [cytosol] + L-leucine [extracellular space] → ADP [cytosol] + H+ [cytosol] + L-leucine [cytosol] + phosphate [cytosol]. L-leucine transport via ABC system, encoded by Bifidobacterium_longum_BG7__.RAST.CDS.1677 or (Bifidobacterium_longum_BG7__.RAST.CDS.100 or Bifidobacterium_longum_BG7__.RAST.CDS.1681) or Bifidobacterium_longum_BG7__.RAST.CDS.1679 or Bifidobacterium_longum_BG7__.RAST.CDS.1678 or Bifidobacterium_longum_BG7__.RAST.CDS.1680. MetaNetX MNXR3222.
- H+ [extracellular space] + L-leucine [extracellular space] ⇌ H+ [cytosol] + L-leucine [cytosol]. L-leucine reversible transport via proton symport, encoded by Bifidobacterium_longum_BG7__.RAST.CDS.1047. MetaNetX MNXR3223.
- H+ [extracellular space] + L-lactate [extracellular space] ⇌ H+ [cytosol] + L-lactate [cytosol]. L-Lactate Reversible Transport via Proton Symport, no gene assigned. MetaNetX MNXR101277.
- Valeric Acid [extracellular space] + H+ [extracellular space] ⇌ Valeric Acid [cytosol] + H+ [cytosol]. Valerate Transport via Proton Symport, Reversible, no gene assigned.
- ATP [cytosol] + H2O [cytosol] + Maltohexaose [extracellular space] → ADP [cytosol] + H+ [cytosol] + Maltohexaose [cytosol] + phosphate [cytosol]. maltohexaose transport via ABC system, encoded by Bifidobacterium_longum_BG7__.RAST.CDS.1695 or Bifidobacterium_longum_BG7__.RAST.CDS.2039 or (Bifidobacterium_longum_BG7__.RAST.CDS.1697 or Bifidobacterium_longum_BG7__.RAST.CDS.217). MetaNetX MNXR55687.
- ATP [cytosol] + H2O [cytosol] + maltotriose [extracellular space] → ADP [cytosol] + H+ [cytosol] + maltotriose [cytosol] + phosphate [cytosol]. Maltotriose transport via ABC system (EC 3.6.3), encoded by Bifidobacterium_longum_BG7__.RAST.CDS.2039 and Bifidobacterium_longum_BG7__.RAST.CDS.1695 and (Bifidobacterium_longum_BG7__.RAST.CDS.217 or Bifidobacterium_longum_BG7__.RAST.CDS.1697) and unknown gene. MetaNetX MNXR55689.
- ATP [cytosol] + H2O [cytosol] + Maltose [extracellular space] → ADP [cytosol] + H+ [cytosol] + Maltose [cytosol] + phosphate [cytosol]. maltose transport via ABC system (EC 3.6.3.19), encoded by Bifidobacterium_longum_BG7__.RAST.CDS.2039 or ((Bifidobacterium_longum_BG7__.RAST.CDS.2009 or Bifidobacterium_longum_BG7__.RAST.CDS.1630 or Bifidobacterium_longum_BG7__.RAST.CDS.2024) and (Bifidobacterium_longum_BG7__.RAST.CDS.1696 or Bifidobacterium_longum_BG7__.RAST.CDS.2023) and Bifidobacterium_longum_BG7__.RAST.CDS.2022) or (unknown gene and Bifidobacterium_longum_BG7__.RAST.CDS.1357 and unknown gene) or (Bifidobacterium_longum_BG7__.RAST.CDS.1695 and (Bifidobacterium_longum_BG7__.RAST.CDS.217 or Bifidobacterium_longum_BG7__.RAST.CDS.1697) and unknown gene). MetaNetX MNXR3403.
- Maltose [extracellular space] + Phosphoenolpyruvate [cytosol] → Maltose 6-phosphate [cytosol] + Pyruvate [cytosol]. maltose transport via PEP:Pyr PTS, encoded by unknown gene and Bifidobacterium_longum_BG7__.RAST.CDS.231 and unknown gene and Bifidobacterium_longum_BG7__.RAST.CDS.232. MetaNetX MNXR3404.
- ATP [cytosol] + H2O [cytosol] + mannotriose (beta-1,4) [extracellular space] → ADP [cytosol] + H+ [cytosol] + mannotriose (beta-1,4) [cytosol] + phosphate [cytosol]. mannotriose transport via ABC transporter, no gene assigned.
- D-Mannose [extracellular space] + Phosphoenolpyruvate [cytosol] → D-Mannose 6-phosphate [cytosol] + Pyruvate [cytosol]. D-mannose transport via PEP:Pyr PTS, encoded by unknown gene and Bifidobacterium_longum_BG7__.RAST.CDS.232 and unknown gene and Bifidobacterium_longum_BG7__.RAST.CDS.231 and unknown gene. MetaNetX MNXR3429.
- ATP [cytosol] + H2O [cytosol] + Melibiose [extracellular space] → ADP [cytosol] + H+ [cytosol] + Melibiose [cytosol] + phosphate [cytosol]. melibiose transport via ABC system (import), no gene assigned.
- ATP [cytosol] + H2O [cytosol] + L-methionyl-L-alanine [extracellular space] → ADP [cytosol] + H+ [cytosol] + L-methionyl-L-alanine [cytosol] + phosphate [cytosol]. L-methionyl-L-alanine transport via ABC system, encoded by Bifidobacterium_longum_BG7__.RAST.CDS.558 or Bifidobacterium_longum_BG7__.RAST.CDS.1340 or (Bifidobacterium_longum_BG7__.RAST.CDS.1296 or Bifidobacterium_longum_BG7__.RAST.CDS.577 or Bifidobacterium_longum_BG7__.RAST.CDS.914). MetaNetX MNXR79907.
- ATP [cytosol] + H2O [cytosol] + D-Methionine [extracellular space] → ADP [cytosol] + H+ [cytosol] + D-Methionine [cytosol] + phosphate [cytosol]. D-methionine transport via ABC system, encoded by Bifidobacterium_longum_BG7__.RAST.CDS.780 and unknown gene and Bifidobacterium_longum_BG7__.RAST.CDS.778. MetaNetX MNXR3489.
- ATP [cytosol] + H2O [cytosol] + L-Methionine Sulfoxide [extracellular space] → ADP [cytosol] + H+ [cytosol] + L-Methionine Sulfoxide [cytosol] + phosphate [cytosol]. L-methionine S-oxide transport via ABC system, encoded by unknown gene and Bifidobacterium_longum_BG7__.RAST.CDS.778 and Bifidobacterium_longum_BG7__.RAST.CDS.780. MetaNetX MNXR3496.
- ATP [cytosol] + H2O [cytosol] + L-methionine-R-sulfoxide [extracellular space] → ADP [cytosol] + H+ [cytosol] + L-methionine-R-sulfoxide [cytosol] + phosphate [cytosol]. L-methionine R-oxide transport via ABC system, encoded by unknown gene and Bifidobacterium_longum_BG7__.RAST.CDS.778 and Bifidobacterium_longum_BG7__.RAST.CDS.780. MetaNetX MNXR27805.
- ATP [cytosol] + H2O [cytosol] + L-methionine [extracellular space] → ADP [cytosol] + H+ [cytosol] + L-methionine [cytosol] + phosphate [cytosol]. L-methionine transport via ABC system, encoded by Bifidobacterium_longum_BG7__.RAST.CDS.778 and unknown gene and Bifidobacterium_longum_BG7__.RAST.CDS.780. MetaNetX MNXR3503.
- Menaquinone 7 [extracellular space] → Menaquinone 7 [cytosol]. Menaquinone secretion (menaquinone 7), no gene assigned. MetaNetX MNXR80882.
- Menaquinone 8 [cytosol] ⇌ Menaquinone 8 [extracellular space]. Menaquinone Secretion/ Uptake (Menaquinone 8), no gene assigned.
- D-Mannitol [extracellular space] + Phosphoenolpyruvate [cytosol] → D-Mannitol 1-phosphate [cytosol] + Pyruvate [cytosol]. mannitol transport via PEP:Pyr PTS, encoded by unknown genes and Bifidobacterium_longum_BG7__.RAST.CDS.232 and unknown gene and Bifidobacterium_longum_BG7__.RAST.CDS.231. MetaNetX MNXR38088.
- H+ [extracellular space] + Mn2+ [extracellular space] → H+ [cytosol] + Mn2+ [cytosol]. manganese transport in via proton symport, encoded by Bifidobacterium_longum_BG7__.RAST.CDS.435. MetaNetX MNXR69476.
- 5-Methyltetrahydrofolate [cytosol] → 5-Methyltetrahydrofolate [extracellular space]. Transport of Thf, Extracellular, no gene assigned.
- H+ [extracellular space] + Sodium [cytosol] ⇌ H+ [cytosol] + Sodium [extracellular space]. Sodium Proton Antiporter (H:Na Is 1:1), encoded by Bifidobacterium_longum_BG7__.RAST.CDS.794 or Bifidobacterium_longum_BG7__.RAST.CDS.2028 or (Bifidobacterium_longum_BG7__.RAST.CDS.608 and Bifidobacterium_longum_BG7__.RAST.CDS.2028). MetaNetX MNXR101803.
- Ammonium [extracellular space] ⇌ Ammonium [cytosol]. Transport of Ammonium ion (EC 3.2.1.18), no gene assigned. MetaNetX MNXR82602.
- ATP [cytosol] + H2O [cytosol] + Nitrate [extracellular space] → ADP [cytosol] + H+ [cytosol] + Nitrate [cytosol] + phosphate [cytosol]. nitrate transport via ABC system, encoded by Bifidobacterium_longum_BG7__.RAST.CDS.1437. MetaNetX MNXR19979.
- H+ [extracellular space] + L-Norvaline [extracellular space] ⇌ H+ [cytosol] + L-Norvaline [cytosol]. L-norvaline transport in via proton symport, no gene assigned.
- O2 [extracellular space] → O2 [cytosol]. O2 transport in via diffusion, no gene assigned.
- H+ [extracellular space] + octadecanoate (n-C18:0) [extracellular space] → H+ [cytosol] + octadecanoate (n-C18:0) [cytosol]. Octadecanoate transport via proton symport, no gene assigned. MetaNetX MNXR3943.
- ATP [cytosol] + H2O [cytosol] + Lead [cytosol] → ADP [cytosol] + H+ [cytosol] + Lead [extracellular space] + phosphate [cytosol]. Lead (Pb+2) ABC transporter, encoded by Bifidobacterium_longum_BG7__.RAST.CDS.690 or Bifidobacterium_longum_BG7__.RAST.CDS.234. MetaNetX MNXR94339.
- H+ [extracellular space] + 2-phenylethanamine [extracellular space] ⇌ H+ [cytosol] + 2-phenylethanamine [cytosol]. Phenylethylamine transport via proton symport, reversible, no gene assigned.
- H+ [extracellular space] + L-phenylalanine [extracellular space] ⇌ H+ [cytosol] + L-phenylalanine [cytosol]. L-phenylalanine reversible transport via proton symport, encoded by Bifidobacterium_longum_BG7__.RAST.CDS.2000 and unknown gene. MetaNetX MNXR29122.
- ATP [cytosol] + H2O [cytosol] + phosphate [extracellular space] → ADP [cytosol] + H+ [cytosol] + 2 phosphate [cytosol]. phosphate transport via ABC system (EC 3.6.3.27), encoded by Bifidobacterium_longum_BG7__.RAST.CDS.369 and Bifidobacterium_longum_BG7__.RAST.CDS.368 and Bifidobacterium_longum_BG7__.RAST.CDS.370 and Bifidobacterium_longum_BG7__.RAST.CDS.371. MetaNetX MNXR4293.
- H+ [extracellular space] + phosphate [extracellular space] ⇌ H+ [cytosol] + phosphate [cytosol]. Transport of Orthophosphate (EC 3.2.1.18), encoded by Bifidobacterium_longum_BG7__.RAST.CDS.836. MetaNetX MNXR4295.
- H+ [cytosol] + Diphosphate [cytosol] → H+ [extracellular space] + Diphosphate [extracellular space]. Diphosphate export via proton symport, encoded by Bifidobacterium_longum_BG7__.RAST.CDS.836. MetaNetX MNXR29077.
- Sodium [extracellular space] + L-proline [extracellular space] ⇌ Sodium [cytosol] + L-proline [cytosol]. proline transporter, encoded by Bifidobacterium_longum_BG7__.RAST.CDS.44. MetaNetX MNXR4455.
- Pyridoxamine [extracellular space] ⇌ Pyridoxamine [cytosol]. Transport of Pyridoxamine via Diffusion, no gene assigned. MetaNetX MNXR103358.
- Pyridoxine [extracellular space] ⇌ Pyridoxine [cytosol]. Transport of Pyridoxine via Diffusion, no gene assigned. MetaNetX MNXR103364.
- Pyridoxal [extracellular space] ⇌ Pyridoxal [cytosol]. Transport of Pyridoxal, no gene assigned. MetaNetX MNXR103370.
- ATP [cytosol] + H2O [cytosol] + Raffinose [extracellular space] → ADP [cytosol] + H+ [cytosol] + phosphate [cytosol] + Raffinose [cytosol]. raffinose transport via ABC system (import), no gene assigned.
- H+ [extracellular space] + Riboflavin [extracellular space] ⇌ H+ [cytosol] + Riboflavin [cytosol]. riboflavin transport in via proton symport reversible, encoded by Bifidobacterium_longum_BG7__.RAST.CDS.1500. MetaNetX MNXR4624.
- H+ [extracellular space] + L-Rhamnose [extracellular space] ⇌ H+ [cytosol] + L-Rhamnose [cytosol]. L-rhamnose transport via proton symport, no gene assigned. MetaNetX MNXR4632.
- Phosphoenolpyruvate [cytosol] + Salicin [extracellular space] → Pyruvate [cytosol] + Salicin 6-phosphate [cytosol]. salicin transport via PEP:Pyr PTS, encoded by Bifidobacterium_longum_BG7__.RAST.CDS.1773 and Bifidobacterium_longum_BG7__.RAST.CDS.1773 and Bifidobacterium_longum_BG7__.RAST.CDS.232 and Bifidobacterium_longum_BG7__.RAST.CDS.1773 and Bifidobacterium_longum_BG7__.RAST.CDS.231. MetaNetX MNXR55898.
- Phosphoenolpyruvate [cytosol] + D-glucitol [extracellular space] → Pyruvate [cytosol] + D-Sorbitol 6-phosphate [cytosol]. D sorbitol transport via PEPPyr PTS, encoded by unknown genes and Bifidobacterium_longum_BG7__.RAST.CDS.232 and Bifidobacterium_longum_BG7__.RAST.CDS.231 and unknown gene. MetaNetX MNXR4785.
- H+ [extracellular space] + L-serine [extracellular space] ⇌ H+ [cytosol] + L-serine [cytosol]. L-serine reversible transport via proton symport, no gene assigned. MetaNetX MNXR104352.
- H+ [extracellular space] + sulfate [extracellular space] ⇌ H+ [cytosol] + sulfate [cytosol]. sulfate transport in via proton symport, no gene assigned. MetaNetX MNXR4870.
- ATP [cytosol] + H2O [cytosol] + Spermidine [extracellular space] → ADP [cytosol] + H+ [cytosol] + phosphate [cytosol] + Spermidine [cytosol]. spermidine transport via ABC system (EC 3.6.3.31), no gene assigned. MetaNetX MNXR29075.
- ATP [cytosol] + H2O [cytosol] + Stachyose [extracellular space] → ADP [cytosol] + H+ [cytosol] + phosphate [cytosol] + Stachyose [cytosol]. stachyose transport via ABC system (import), no gene assigned.
- H+ [extracellular space] + Succinate [extracellular space] ⇌ H+ [cytosol] + Succinate [cytosol]. succinate transport via proton symport, no gene assigned. MetaNetX MNXR4949.
- Phosphoenolpyruvate [cytosol] + Sucrose [extracellular space] → Pyruvate [cytosol] + Sucrose 6-phosphate [cytosol]. sucrose transport via PEP:Pyr PTS (EC 2.7.1.69), encoded by unknown genes and Bifidobacterium_longum_BG7__.RAST.CDS.231 and Bifidobacterium_longum_BG7__.RAST.CDS.232. MetaNetX MNXR4963.
- ATP [cytosol] + H2O [cytosol] + Taurine [extracellular space] → ADP [cytosol] + H+ [cytosol] + phosphate [cytosol] + Taurine [cytosol]. taurine transport via ABC system (EC 3.6.3.36), encoded by Bifidobacterium_longum_BG7__.RAST.CDS.1437. MetaNetX MNXR4988.
- 5,6,7,8-Tetrahydrofolate [cytosol] → 5,6,7,8-Tetrahydrofolate [extracellular space]. Tetrahydrofolate secretion, no gene assigned.
- Phosphoenolpyruvate [cytosol] + Trehalose [extracellular space] → Pyruvate [cytosol] + alpha,alpha-Trehalose 6-phosphate [cytosol]. trehalose transport via PEP:Pyr PTS (EC 2.7.1.69), encoded by Bifidobacterium_longum_BG7__.RAST.CDS.232 and unknown gene and Bifidobacterium_longum_BG7__.RAST.CDS.231 and unknown gene. MetaNetX MNXR5126.
- H+ [extracellular space] + L-tryptophan [extracellular space] ⇌ H+ [cytosol] + L-tryptophan [cytosol]. L-tryptophan reversible transport via proton symport, encoded by Bifidobacterium_longum_BG7__.RAST.CDS.2000. MetaNetX MNXR5145.
- H+ [extracellular space] + L-tyrosine [extracellular space] ⇌ H+ [cytosol] + L-tyrosine [cytosol]. L-tyrosine reversible transport via proton symport, encoded by Bifidobacterium_longum_BG7__.RAST.CDS.2000. MetaNetX MNXR5180.
- Urea [extracellular space] ⇌ Urea [cytosol]. Urea Transport via Facilitate Diffusion, no gene assigned. MetaNetX MNXR105156.
- ATP [cytosol] + H2O [cytosol] + L-valine [extracellular space] → ADP [cytosol] + H+ [cytosol] + phosphate [cytosol] + L-valine [cytosol]. L-valine transport via ABC system, encoded by Bifidobacterium_longum_BG7__.RAST.CDS.1677 or (Bifidobacterium_longum_BG7__.RAST.CDS.100 or Bifidobacterium_longum_BG7__.RAST.CDS.1681) or Bifidobacterium_longum_BG7__.RAST.CDS.1679 or Bifidobacterium_longum_BG7__.RAST.CDS.1678 or Bifidobacterium_longum_BG7__.RAST.CDS.1680. MetaNetX MNXR5322.
- H+ [extracellular space] + L-valine [extracellular space] ⇌ H+ [cytosol] + L-valine [cytosol]. L-valine reversible transport via proton symport, encoded by Bifidobacterium_longum_BG7__.RAST.CDS.1047. MetaNetX MNXR5323.
- H+ [extracellular space] + Xanthine [extracellular space] ⇌ H+ [cytosol] + Xanthine [cytosol]. xanthine transport in via proton symport, encoded by Bifidobacterium_longum_BG7__.RAST.CDS.131 or Bifidobacterium_longum_BG7__.RAST.CDS.852. MetaNetX MNXR5350.
- ATP [cytosol] + H2O [cytosol] + Xylooligosaccharide, xylotetraose [extracellular space] → ADP [cytosol] + H+ [cytosol] + phosphate [cytosol] + Xylooligosaccharide, xylotetraose [cytosol]. Xylotetraose transport via ABC system, no gene assigned.
- ATP [cytosol] + H2O [cytosol] + aldehydo-D-xylose [extracellular space] → ADP [cytosol] + H+ [cytosol] + phosphate [cytosol] + aldehydo-D-xylose [cytosol]. D-xylose transport via ABC system, no gene assigned. MetaNetX MNXR79874.
- aldehydo-D-xylose [extracellular space] ⇌ aldehydo-D-xylose [cytosol]. D-Xylose Reversible Transport, encoded by (Bifidobacterium_longum_BG7__.RAST.CDS.423 or Bifidobacterium_longum_BG7__.RAST.CDS.421) or (Bifidobacterium_longum_BG7__.RAST.CDS.1774 and unknown gene). MetaNetX MNXR105270.
- Chloride [extracellular space] ⇌ Chloride [cytosol]. Major Facilitator(MFS) TCDB:2.A.1.14.6, encoded by Bifidobacterium_longum_BG7__.RAST.CDS.789 or Bifidobacterium_longum_BG7__.RAST.CDS.97. MetaNetX MNXR1218.
- Adenosylcobalamin [cytosol] → Adenosylcobalamin [extracellular space]. Release of B12 by SIMPle Diffusion, no gene assigned.
- Adenosylcobalamin [extracellular space] → Adenosylcobalamin [cytosol]. Transport of Adenosylcobalamin into the Intestine, no gene assigned.
- ATP [cytosol] + Cu2+ [extracellular space] + H2O [cytosol] → ADP [cytosol] + Cu2+ [cytosol] + H+ [cytosol] + phosphate [cytosol]. Copper transport via ABC system (EC 3.6.3.4), encoded by Bifidobacterium_longum_BG7__.RAST.CDS.234 or Bifidobacterium_longum_BG7__.RAST.CDS.690. MetaNetX MNXR19990.
- ATP [cytosol] + Cu2+ [cytosol] + H2O [cytosol] → ADP [cytosol] + Cu2+ [extracellular space] + H+ [cytosol] + phosphate [cytosol]. Copper export via ATPase (EC 3.6.3, 3.6.3.4), encoded by Bifidobacterium_longum_BG7__.RAST.CDS.234 or Bifidobacterium_longum_BG7__.RAST.CDS.690. MetaNetX MNXR19990.
- ATP [cytosol] + H2O [cytosol] + magnesium [extracellular space] → ADP [cytosol] + H+ [cytosol] + magnesium [cytosol] + phosphate [cytosol]. magnesium transport via ABC system (EC 3.6.3.2), no gene assigned. MetaNetX MNXR3513.
- magnesium [cytosol] ⇌ magnesium [extracellular space]. magnesium transport in/out via permease (no H+), encoded by Bifidobacterium_longum_BG7__.RAST.CDS.1171. MetaNetX MNXR3516.
- ATP [cytosol] + H2O [cytosol] + D-ribose [cytosol] → ADP [cytosol] + H+ [cytosol] + phosphate [cytosol] + D-ribose [extracellular space]. D-ribose transport out via ABC system, encoded by unknown genes and Bifidobacterium_longum_BG7__.RAST.CDS.1507 and unknown gene. MetaNetX MNXR69860.
- ATP [cytosol] + H2O [cytosol] + D-ribose [extracellular space] → ADP [cytosol] + H+ [cytosol] + phosphate [cytosol] + D-ribose [cytosol]. D-ribose transport via ABC system (EC 3.6.3.17), encoded by unknown gene and Bifidobacterium_longum_BG7__.RAST.CDS.1507 and unknown genes. MetaNetX MNXR69860.
- ATP [cytosol] + H2O [cytosol] + Thiamin [extracellular space] → ADP [cytosol] + H+ [cytosol] + phosphate [cytosol] + Thiamin [cytosol]. thiamine transport via ABC system, encoded by (unknown gene and Bifidobacterium_longum_BG7__.RAST.CDS.341 and unknown genes and Bifidobacterium_longum_BG7__.RAST.CDS.655 and Bifidobacterium_longum_BG7__.RAST.CDS.656). MetaNetX MNXR5051.
- Thiamin [cytosol] → Thiamin [extracellular space]. Thiamine export via diffusion, no gene assigned.